Pathway: Sulfur metabolism - Auxenochlorella protothecoides
KEGG pathway apro00920
Organism: Auxenochlorella protothecoides (Eukaryotes > Plants > Green algae > Trebouxiophyceae)
Genes are placed on KEGG's reference pathway by orthology. The organism may not use every step.
Class: Metabolism > Energy metabolism

Sulfur is an essential element for life and the metabolism of organic sulfur compounds plays an important role in the global sulfur cycle. Sulfur occurs in various oxidation states ranging from +6 in sulfate to -2 in sulfide (H2S). Sulfate reduction can occur in both an energy consuming assimilatory pathway and an energy producing dissimilatory pathway. The assimilatory pathway, which is found in a wide range of organisms, produces reduced sulfur compounds for the biosynthesis of S-containing amino acids and does not lead to direct excretion of sulfide. In the dissimilatory pathway, which is restricted to obligatory anaerobic bacterial and archaeal lineages, sulfate (or sulfur) is the terminal electron acceptor of the respiratory chain producing large quantities of inorganic sulfide. Both pathways start from the activation of sulfate by reaction with ATP to form adenylyl sulfate (APS). In the assimilatory pathway APS is converted to 3'-phosphoadenylyl sulfate (PAPS) and then reduced to sulfite, and sulfite is further reduced to sulfide by the assimilatory sulfite reductase. In the dissimilatory pathway APS is directly reduced to sulfite, and sulfite is further reduced to sulfide by the dissimilatory sulfite reductase. The capacity for oxidation of sulfur is quite widespread among bacteria and archaea, comprising phototrophs and chemolithoautotrophs. The SOX (sulfur-oxidation) system is a well-known sulfur oxidation pathway and is found in both photosynthetic and non-photosynthetic sulfur-oxidizing bacteria. Green sulfur bacteria and purple sulfur bacteria carry out anoxygenic photosynthesis with reduced sulfur compounds such as sulfide and elemental sulfur, as well as thiosulfate (in some species with the SOX system), as the electron donor for photoautotrophic growth. In some chemolithoautotrophic sulfur oxidizers (such as Thiobacillus denitrificans), it has been suggested that dissimilatory sulfur reduction enzymes operate in the reverse direction, forming a sulfur oxidation pathway from sulfite to APS and then to sulfate.

Cysteine biosynthesis, serine => cysteine (module M00021, complete in this genome):
1. L-Serine => O-Acetyl-L-serine. L-Serine + Acetyl-CoA <=> O-Acetyl-L-serine + CoA (R00586, EC 2.3.1.30). Catalysed by serine O-acetyltransferase: F751_0702, F751_5827, F751_5828.
2. O-Acetyl-L-serine + Hydrogen sulfide => L-Cysteine. O-Acetyl-L-serine + Hydrogen sulfide <=> L-Cysteine + Acetate (R00897, EC 2.5.1.47). Catalysed by cysteine synthase: F751_0524, F751_1644, F751_3182, F751_4408.

Assimilatory sulfate reduction, sulfate => H2S (module M00176, partly present):
1. Sulfate <=> Adenylyl sulfate. ATP + Sulfate <=> Diphosphate + Adenylyl sulfate (R00529, EC 2.7.7.4). Catalysed by sulfate adenylyltransferase: F751_6774.
2. Adenylyl sulfate => 3'-Phosphoadenylyl sulfate. ATP + Adenylyl sulfate <=> ADP + 3'-Phosphoadenylyl sulfate (R00509, EC 2.7.1.25). Catalysed by adenylylsulfate kinase: F751_4108.
3. 3'-Phosphoadenylyl sulfate => Sulfite. Reaction R02021. No gene is listed for this step.
4. Sulfite <=> Hydrogen sulfide. Hydrogen sulfide + 3 NADP+ + 3 H2O <=> Sulfite + 3 NADPH + 3 H+ (R00858, EC 1.8.1.2). Catalysed by sulfite reductase (NADPH) flavoprotein alpha-component: F751_6820. Alternatively: Hydrogen sulfide + 6 Oxidized ferredoxin + 3 H2O <=> Sulfite + 6 Reduced ferredoxin + 6 H+ (R00859, EC 1.8.7.1). Catalysed by sulfite reductase (ferredoxin): F751_2769.

Further reactions:
- Adenylyl sulfate => Sulfite. AMP + Sulfite + Glutathione disulfide <=> Adenylyl sulfate + 2 Glutathione (R05717, EC 1.8.4.9). Catalysed by adenylyl-sulfate reductase (glutathione): F751_6755.
- 3'-Phosphoadenylyl sulfate => Adenylyl sulfate. 3'-Phosphoadenylyl sulfate + H2O <=> Adenylyl sulfate + Orthophosphate (R00508, EC 3.1.3.7). Catalysed by 3'(2'), 5'-bisphosphate nucleotidase / inositol polyphosphate 1-phosphatase: F751_6258.
- Sulfite => Sulfate. Sulfite + Oxygen + H2O <=> Sulfate + Hydrogen peroxide (R00533, EC 1.8.3.1). Catalysed by sulfite oxidase: F751_1250.
- Methanethiol => Hydrogen sulfide. Methanethiol + Oxygen + H2O <=> Hydrogen sulfide + Formaldehyde + Hydrogen peroxide (R01851, EC 1.8.3.4). Catalysed by methanethiol oxidase: F751_3374.
- Thiosulfate => Sulfite. Thiosulfate + Cyanide ion <=> Sulfite + Thiocyanate (R01931, EC 2.8.1.1). Catalysed by thiosulfate/3-mercaptopyruvate sulfurtransferase: F751_6366.

Other genes on the map:
- F751_3069: Sulfate-binding protein [K23163]
- cysT (CP73_p005): sulfate transport protein [K02046]
- F751_0133: putative sulfate transport system permease protein cysT [K02046]
- F751_2152: Sulfate transport system permease protein CysW [K02047]
- F751_4707: Sulfate/thiosulfate import ATP-binding protein CysA [K02045; EC 7.3.2.3]

Compounds on the reference map, across all species:
Acetate; Succinate; 3'-Phosphoadenylyl sulfate; Adenosine 3',5'-bisphosphate; Sulfate; L-Serine; Acetaldehyde; Sulfur; Sulfite; L-Cysteine; L-Homocysteine; Adenylyl sulfate; Taurine; L-Homoserine; Hydrogen sulfide; Thiosulfate; Methanethiol; Dimethyl sulfide; O-Acetyl-L-serine; O-Succinyl-L-homoserine; Trithionate; Tetrathionate; 2-(Methylthio)ethanesulfonate; S,S-Dimethyl-beta-propiothetin; 3-(Methylthio)propanoate; Dimethyl sulfone; Dimethyl sulfoxide; Methanesulfonic acid; Alkanesulfonate; S-Sulfanylglutathione; Polysulfide; 3-(Methylthio)propanoyl-CoA; 3-(Methylthio)acryloyl-CoA; Protein-trisulfide

Modules complete in this genome:
- Cysteine biosynthesis, serine => cysteine (M00021)

Related pathways:
- Glycine, serine and threonine metabolism; Cysteine and methionine metabolism
